L-histidine biosynthesis in Citreimonas salinaria

Class: Amino-acid biosynthesis. Proteins placed by automatic annotation (unreviewed entries).

Sub-pathway: L-histidine from 5-phospho-alpha-D-ribose 1-diphosphate
Step 1 of 9: ATP phosphoribosyltransferase (EC 2.4.2.17). Genes: SAMN05444340_106173 (A0A1H3JCD3)
  1-(5-phospho-beta-D-ribosyl)-ATP + diphosphate = 5-phospho-alpha-D-ribose 1-diphosphate + ATP [RHEA:18473]
Step 2 of 9: phosphoribosyl-ATP diphosphatase (EC 3.6.1.31). Genes: hisE (SAMN05444340_10850, A0A1H3JXP6)
  1-(5-phospho-beta-D-ribosyl)-ATP + H2O = 1-(5-phospho-beta-D-ribosyl)-5'-AMP + diphosphate + H(+) [RHEA:22828]
Step 3 of 9: phosphoribosyl-AMP cyclohydrolase (EC 3.5.4.19); phosphoribosyl-ATP diphosphatase (EC 3.6.1.31). Genes: hisI (SAMN05444340_102272, A0A1H3GCW0)
  1-(5-phospho-beta-D-ribosyl)-5'-AMP + H2O = 1-(5-phospho-beta-D-ribosyl)-5-[(5-phospho-beta-D-ribosylamino)methylideneamino]imidazole-4-carboxamide [RHEA:20049]
  1-(5-phospho-beta-D-ribosyl)-ATP + H2O = 1-(5-phospho-beta-D-ribosyl)-5'-AMP + diphosphate + H(+) [RHEA:22828]
Step 4 of 9: 1-(5-phosphoribosyl)-5-[(5-phosphoribosylamino)methylideneamino]imidazole-4-carboxamide isomerase (EC 5.3.1.16). Genes: hisA (SAMN05444340_10852, A0A1H3JXW1)
  1-(5-phospho-beta-D-ribosyl)-5-[(5-phospho-beta-D-ribosylamino)methylideneamino]imidazole-4-carboxamide = 5-[(5-phospho-1-deoxy-D-ribulos-1-ylimino)methylamino]-1-(5-phospho-beta-D-ribosyl)imidazole-4-carboxamide [RHEA:15469]
Step 5 of 9: imidazole glycerol-phosphate synthase (EC 4.3.2.10). Genes: hisF (SAMN05444340_10851, A0A1H3JXR8)
  5-[(5-phospho-1-deoxy-D-ribulos-1-ylimino)methylamino]-1-(5-phospho-beta-D-ribosyl)imidazole-4-carboxamide + L-glutamine = D-erythro-1-(imidazol-4-yl)glycerol 3-phosphate + 5-amino-1-(5-phospho-beta-D-ribosyl)imidazole-4-carboxamide + L-glutamate + H(+) [RHEA:24793]
Step 5 of 9: imidazole glycerol-phosphate synthase (EC 4.3.2.10); glutaminase (EC 3.5.1.2). Genes: hisH (SAMN05444340_10854, A0A1H3JXZ0)
  5-[(5-phospho-1-deoxy-D-ribulos-1-ylimino)methylamino]-1-(5-phospho-beta-D-ribosyl)imidazole-4-carboxamide + L-glutamine = D-erythro-1-(imidazol-4-yl)glycerol 3-phosphate + 5-amino-1-(5-phospho-beta-D-ribosyl)imidazole-4-carboxamide + L-glutamate + H(+) [RHEA:24793]
  L-glutamine + H2O = L-glutamate + NH4(+) [RHEA:15889]
Step 6 of 9: imidazoleglycerol-phosphate dehydratase (EC 4.2.1.19). Genes: hisB (SAMN05444340_10855, A0A1H3JZS6)
  D-erythro-1-(imidazol-4-yl)glycerol 3-phosphate = 3-(imidazol-4-yl)-2-oxopropyl phosphate + H2O [RHEA:11040]
Step 7 of 9: histidinol-phosphate transaminase (EC 2.6.1.9). Genes: hisC (SAMN05444340_101230, A0A1H3F6U5)
  L-histidinol phosphate + 2-oxoglutarate = 3-(imidazol-4-yl)-2-oxopropyl phosphate + L-glutamate [RHEA:23744]
Step 8 of 9: histidinol-phosphatase (EC 3.1.3.15). Genes: SAMN05444340_10220 (A0A1H3FWN1)
  L-histidinol phosphate + H2O = L-histidinol + phosphate [RHEA:14465]
Step 9 of 9: histidinol dehydrogenase (EC 1.1.1.23). Genes: hisD (SAMN05444340_11387, A0A1H3LLZ1)
  L-histidinol + 2 NAD(+) + H2O = L-histidine + 2 NADH + 3 H(+) [RHEA:20641]
